# beta-Lactam resistance - Dechloromonas denitrificans
KEGG pathway dden01501
Organism: Dechloromonas denitrificans (Prokaryotes > Bacteria > Betaproteobacteria > Dechloromonas)
The steps and any description are KEGG's general ones. This genome's genes are matched to them by orthology.
Class: Human Diseases > Drug resistance: antimicrobial

[Interactions and regulation (reference wiring, genes placed by orthology)]
- beta-Lactam antibiotics inhibits KI615_01245 [mrcA]/KI615_02320 [mrcA]/KI615_08070 [mrcA], mrdA, KI615_03720 [ftsI] and the complex of KI615_02225 [acrB] group (KI615_02225 [acrB], KI615_05960 [acrB], KI615_06630 [acrB], KI615_06785 [acrB], KI615_19540 [acrB]) + KI615_02230 [acrA] group (KI615_02230 [acrA], KI615_05950 [acrA], KI615_06635 [acrA], KI615_06780 [acrA], KI615_19545 [acrA]) + adeC group (adeC, KI615_13430 [tolC], KI615_20500 [tolC], KI615_06625 [oprM], KI615_08185 [oprM], KI615_10640 [oprM]).
- beta-Lactam antibiotics indirectly activates KI615_00605 [ampG].
- KI615_00605 [ampG] indirectly activates nagZ/KI615_06740 [nagZ].

[Genes]
- KI615_00605: AmpG family muropeptide MFS transporter [K08218]
- KI615_06740: glycoside hydrolase family 3 protein [K01207; EC 3.2.1.52]
- nagZ (KI615_11710): beta-N-acetylhexosaminidase [K01207; EC 3.2.1.52]
- KI615_02230: efflux RND transporter periplasmic adaptor subunit [K03585]
- KI615_05950: efflux RND transporter periplasmic adaptor subunit [K03585]
- KI615_06635: efflux RND transporter periplasmic adaptor subunit [K03585]
- KI615_06780: efflux RND transporter periplasmic adaptor subunit [K03585]
- KI615_19545: efflux RND transporter periplasmic adaptor subunit [K03585]
- KI615_02225: efflux RND transporter permease subunit [K18138]
- KI615_05960: efflux RND transporter permease subunit [K18138]
- KI615_06630: multidrug efflux RND transporter permease subunit [K18138]
- KI615_06785: efflux RND transporter permease subunit [K18138]
- KI615_19540: efflux RND transporter permease subunit [K18138]
- adeC (KI615_02220): AdeC/AdeK/OprM family multidrug efflux complex outer membrane factor [K18139]
- KI615_06625: efflux transporter outer membrane subunit [K18139]
- KI615_08185: efflux transporter outer membrane subunit [K18139]
- KI615_10640: efflux transporter outer membrane subunit [K18139]
- KI615_13430: TolC family protein [K12340]
- KI615_20500: TolC family outer membrane protein [K12340]
- KI615_01245: penicillin-binding protein 1A [K05366; EC 2.4.99.28, 3.4.16.4]
- KI615_02320: penicillin-binding protein 1A [K05366; EC 2.4.99.28, 3.4.16.4]
- KI615_08070: transglycosylase domain-containing protein [K05366; EC 2.4.99.28, 3.4.16.4]
- mrdA (KI615_00530): penicillin-binding protein 2 [K05515; EC 3.4.16.4]
- KI615_03720: penicillin-binding protein 2 [K03587; EC 3.4.16.4]
